Model Exported from COBRA Toolbox (emilpaulitz/PCM): Nicotinate and nicotinamide metabolism
Organism: Adiantum capillus-veneris
12 reactions and 43 genes.

- O2, oxygen + Aspartate => Hydrogen peroxide + iminoaspartate in the chloroplast. L-aspartate:oxygen oxidoreductase (EC 1.4.3.16), encoded by AO.
- NAD+ + NADPH <=> NADH + NADP+ in the chloroplast. NADPH:NAD+ oxidoreductase (EC 1.6.1.1, 1.6.1.2, 1.6.1.3), no gene assigned.
- H2O, water + NAD+ => Adenosine 5-monophosphate + 2 H+, proton + Nicotinamide D-ribonucleotide in the chloroplast. NAD+ phosphohydrolase (EC 3.6.1.22, 3.6.1.9), encoded by At5g20070. Imported from aragem model, gpr from Uniprot
- H2O, water + H+, proton + Nicotinamide => Ammonia + Nicotinate in the chloroplast. nicotinamide amidohydrolase (EC 3.5.1.19), encoded by GRMZM2G022192_T01.CDS or GRMZM5G819320_T01.CDS or GRMZM2G022192_T03.CDS or GRMZM5G819320_T02.CDS or GRMZM2G022192_T02.CDS or GRMZM2G443495_T02.CDS or GRMZM2G053466_T07.CDS or GRMZM2G169087_T01.CDS or GRMZM2G117614_T01.CDS or GRMZM2G053466_T08.CDS or GRMZM2G117614_T04.CDS or GRMZM2G111309_T01.CDS or GRMZM2G053466_T04.CDS or GRMZM2G443495_T04.CDS or GRMZM2G443495_T05.CDS or GRMZM2G159542_T02.CDS or GRMZM2G117614_T03.CDS or GRMZM2G443495_T01.CDS or GRMZM2G053466_T03.CDS or GRMZM2G159542_T01.CDS or GRMZM2G053466_T01.CDS or GRMZM2G053466_T02.CDS or GRMZM2G103825_T01.CDS or GRMZM2G023023_T01.CDS or GRMZM2G053466_T06.CDS or GRMZM2G443495_T03.CDS or GRMZM2G117614_T02.CDS or GRMZM2G053466_T05.CDS. Evidence and GPR from Uniprot or BRENDA
- H2O, water + Adenosine 5-triphosphate + 5-Phosphoribosyl 1-pyrophosphate + Nicotinate => Adenosine 5-diphosphate + Orthophosphate + Diphosphate, Pyrophosphate + H+, proton + Nicotinic acid ribonucleotide in the chloroplast. 5-phospho-alpha-D-ribose 1-diphosphate:nicotinate ligase (ADP, diphosphate-forming) (EC 6.3.4.21), encoded by Potri.007G045400 or Potri.005G139800. Evidence and GPR from Uniprot or BRENDA
- Adenosine 5-triphosphate + H+, proton + Nicotinamide D-ribonucleotide => NAD+ + Diphosphate, Pyrophosphate in the chloroplast. ATP:nicotinamide-nucleotide adenylyltransferase (EC 2.7.7.1, 2.7.7.18), encoded by unknown gene. Evidence and GPR from Uniprot or BRENDA
- Adenosine 5-triphosphate + H+, proton + Nicotinic acid ribonucleotide => Diphosphate, Pyrophosphate + Deamino-NAD+ in the chloroplast. ATP:nicotinamide-nucleotide adenylyltransferase (EC 2.7.7.1, 2.7.7.18), encoded by Potri.005G032300 or Potri.013G021900 or Potri.T047200. Evidence and GPR from Uniprot or BRENDA
- H2O, water + Deamino-NAD+ => Adenosine 5-monophosphate + 2 H+, proton + Nicotinic acid ribonucleotide in the chloroplast. deamino-NAD+ nucleotidohydrolase (EC 3.6.1.22, 3.6.1.9), encoded by At5g20070. Imported from aragem model, gpr from Uniprot
- Adenosine 5-triphosphate + Ammonia + Deamino-NAD+ => NAD+ + Diphosphate, Pyrophosphate + Adenosine 5-monophosphate + H+, proton in the chloroplast. deamido-NAD+:ammonia ligase (AMP-forming) (EC 6.3.1.5, 6.3.5.1), encoded by unknown gene. Evidence and GPR from Uniprot or BRENDA
- H2O, water + Adenosine 5-triphosphate + Glutamine + Deamino-NAD+ => NAD+ + Diphosphate, Pyrophosphate + Adenosine 5-monophosphate + Glutamate + H+, proton in the chloroplast. deamido-NAD+:L-glutamine amido-ligase (AMP-forming) (EC 6.3.5.1), encoded by Potri.003G143700 or Potri.001G087400. Evidence and GPR from Uniprot or BRENDA
- H2O, water + NADP+ => NAD+ + Orthophosphate in the chloroplast. NADP+ 2'-phosphohydrolase (EC 3.1.3.108), encoded by GRMZM5G839422_T01.CDS or GRMZM2G110063_T01.CDS or GRMZM2G110063_T02.CDS. Evidence and GPR from Uniprot or BRENDA
- H2O, water + NAD+ + Succinate semialdehyde => NADH + H+, proton + Succinate in the chloroplast. succinate-semialdehyde:NAD+ oxidoreductase (EC 1.2.1.16, 1.2.1.24), encoded by Potri.016G102000 or Potri.010G174000 or Potri.008G081900. Evidence and GPR from Uniprot or BRENDA